Organism: Oreochromis aureus. Proteins placed by automatic annotation (unreviewed entries).

Other members. Genes: PHKA2 (A0A668S5R7), phka1a (A0A668SZS7), PHKB (A0A668VXY6)

Pathway: glycogen metabolism (glycan biosynthesis) in Oreochromis aureus.
